Hydrogen sulfide biosynthesis in Selenihalanaerobacter shriftii

Class: Sulfur metabolism. Proteins placed by automatic annotation (unreviewed entries).

Sub-pathway: sulfite from sulfate
Step 1 of 3: sulfate adenylyltransferase (EC 2.7.7.4); adenylyl-sulfate kinase (EC 2.7.1.25). Genes: cysC (SAMN02745118_00434, A0A1T4JUS2)
  sulfate + ATP + H(+) = adenosine 5'-phosphosulfate + diphosphate [RHEA:18133]
  adenosine 5'-phosphosulfate + ATP = 3'-phosphoadenylyl sulfate + ADP + H(+) [RHEA:24152]
Step 2 of 3: adenylyl-sulfate kinase (EC 2.7.1.25). Genes: cysC (SAMN02745118_02760, A0A1T4QYJ1), cysC (SAMN02745118_02832, A0A1T4R665)
  adenosine 5'-phosphosulfate + ATP = 3'-phosphoadenylyl sulfate + ADP + H(+) [RHEA:24152]
